EMBL GEMs Pseudoalteromonas ruthenica CP76: NAD Metabolism
Organism: Pseudoalteromonas ruthenica CP76
5 reactions and 2 genes.
The model file names no subsystems; reactions are grouped by the subsystem or pathway that their identifiers have in BiGG, VMH, KEGG or MetaCyc, so a group may be only a fragment of its pathway.

1. Nicotinate-mononucleotide adenylyltransferase, EC 6.3.5.1
   ATP + Deamino-NAD+ + L-Glutamine + H2O => AMP + L-Glutamate + H+ + NAD+ + Diphosphate  (cytosol)
   Genes: WP_022944985.1

2. Nicotinamide ribonucleotide phosphohydrolase, EC 3.1.3.5
   H2O + NMN => Phosphate + N Ribosylnicotinamide C11H15N2O5  (cytosol)
   Genes: sucC

3. Purine nucleoside phosphorylase, EC 2.4.2.1
   Phosphate + N Ribosylnicotinamide C11H15N2O5 <=> H+ + Nicotinamide + Alpha-D-Ribose 1-phosphate  (cytosol)

4. Nucleotide phosphatase, EC 2.4.2.1
   H+ + Nicotinate + Alpha-D-Ribose 1-phosphate => Phosphate + Nicotinate D-ribonucleoside  (cytosol)

5. Nicotinate D-ribonucleotide synthase (ATP), EC 2.7.1.173
   ATP + Nicotinate D-ribonucleoside => ADP + H+ + Nicotinate D-ribonucleotide  (cytosol)
   Genes: sucC